Heme O biosynthesis in Pedobacter antarcticus 4BY

Class: Porphyrin-containing compound metabolism. Proteins placed by automatic annotation (unreviewed entries).

Sub-pathway: heme O from protoheme
Step 1 of 1: heme o synthase (EC 2.5.1.141). Genes: ctaB (N180_15700, A0A081PGV0)
  heme b + (2E,6E)-farnesyl diphosphate + H2O = Fe(II)-heme o + diphosphate [RHEA:28070]
